# Amino acid metabolism > amino acid racemization

Organism: Oryza alta
Source: MapMan bin assignment (PLAZA 5.0)

Amino acid metabolism > amino acid racemization > PLP-dependent serine racemase (2):
GWHGAZTO030841, GWHGAZTO080504

Amino acid metabolism > amino acid racemization > PLP-independent amino acid racemase (3):
- GWHGAZTO024794
- GWHGAZTO040199
- GWHGAZTO054344

Identifier: 4.3
Parent bin: Amino acid metabolism
Child terms with annotated genes: Amino acid metabolism > amino acid racemization > PLP-dependent serine racemase (2); Amino acid metabolism > amino acid racemization > PLP-independent amino acid racemase (3)
